A KEGG organism pathway
Organism: Caproicibacterium lactatifermentans (Prokaryotes > Bacteria > Clostridia > Caproicibacterium)
The steps and any description are KEGG's general ones. This genome's genes are matched to them by orthology.
Only part of this genome's gene assignments is listed here.

Reactions:
Nicotinate D-ribonucleotide <=> Deamino-NAD+. ATP + Nicotinate D-ribonucleotide <=> Diphosphate + Deamino-NAD+ (R03005, EC 2.7.7.18). Catalysed by nicotinate-nucleotide adenylyltransferase: nadD (GJQ69_04905).
Nicotinate D-ribonucleoside <=> Nicotinate. Nicotinate D-ribonucleoside + Orthophosphate <=> Nicotinate + alpha-D-Ribose 1-phosphate + H+ (R02295, EC 2.4.2.1). Catalysed by purine-nucleoside phosphorylase: deoD (GJQ69_04655).
Nicotinamide D-ribonucleotide <=> NAD+. ATP + Nicotinamide D-ribonucleotide <=> Diphosphate + NAD+ (R00137, EC 2.7.7.18). Catalysed by nicotinate-nucleotide adenylyltransferase: nadD.
Nicotinamide-beta-riboside <=> Nicotinamide. Nicotinamide-beta-riboside + Orthophosphate <=> Nicotinamide + alpha-D-Ribose 1-phosphate (R02294, EC 2.4.2.1). Catalysed by purine-nucleoside phosphorylase: deoD.

The pathway described above: Nicotinate and nicotinamide metabolism - Caproicibacterium lactatifermentans
KEGG pathway clf00760
Class: Metabolism > Metabolism of cofactors and vitamins
